glycine biosynthesis II in Fucus serratus
Subsystem of 16bestgem Fucus serratus MALE, a genome-scale metabolic model of Fucus serratus. It holds 3 reactions and 14 genes.

1. P-protein
   H+ + glycine + a [glycine-cleavage complex H protein] N6-[(R)-lipoyl]-L-lysine <-> a [glycine-cleavage complex H protein] N6-aminomethyldihydrolipoyl-L-lysine + CO2  (cytosol)
   Genes: (F_serratus_M_contig205_6233_1) or (F_serratus_M_contig2657_8491_1) or (F_serratus_M_contig1344_2552_1 and F_serratus_M_contig5478_15677_1 and F_serratus_M_contig5283_15333_1 and F_serratus_M_contig3594_11482_1) or (F_serratus_M_contig27_8677_1) or (F_serratus_M_contig412_12763_1)

2. S-aminomethyldihydrolipoylprotein:(6S)-tetrahydrofolate aminomethyltransferase (ammonia-forming)
   a [glycine-cleavage complex H protein] N6-aminomethyldihydrolipoyl-L-lysine + a tetrahydrofolate <-> ammonium + a [glycine-cleavage complex H protein] N6-dihydrolipoyl-L-lysine + a 5,10-methylenetetrahydrofolate  (cytosol)
   Genes: (F_serratus_M_contig2010_6057_1) or (F_serratus_M_contig2399_7608_1) or (F_serratus_M_contig947_20810_1) or (F_serratus_M_contig252_8068_1)

3. RXN-8629
   a [glycine-cleavage complex H protein] N6-dihydrolipoyl-L-lysine + NAD+ <-> a [glycine-cleavage complex H protein] N6-[(R)-lipoyl]-L-lysine + NADH + H+  (cytosol)
   Genes: (F_serratus_M_contig205_6233_1) or (F_serratus_M_contig273_8783_1) or (F_serratus_M_contig875_20108_1)